Organism: Secundilactobacillus paracollinoides. Proteins placed by automatic annotation (unreviewed entries).

Member: N-acetylglucosaminyldiphosphoundecaprenol N-acetyl-beta-D-mannosaminyltransferase (EC 2.4.1.187). Genes: AYR63_00370 (A0A1B2IUP2)
  UDP-N-acetyl-alpha-D-mannosamine + N-acetyl-alpha-D-glucosaminyl-di-trans,octa-cis-undecaprenyl diphosphate = N-acetyl-beta-D-mannosaminyl-(1->4)-N-acetyl-alpha-D-glucosaminyl di-trans,octa-cis-undecaprenyl diphosphate + UDP + H(+) [RHEA:16053]

Pathway: teichoic acid biosynthesis (cell wall biogenesis) in Secundilactobacillus paracollinoides.
